A KEGG organism pathway
Organism: Romboutsia hominis (Prokaryotes > Bacteria > Clostridia > Romboutsia)
Derived from the reference map by orthology, which does not show that the pathway is active here.
Only part of this genome's gene assignments is listed here.

Genes
- FRIFI_1902: Superoxide dismutase [Mn] 1 [K04564; EC 1.15.1.1]
- FRIFI_0758: superoxide dismutase, Cu-Zn family [K04565; EC 1.15.1.1]

Name of this pathway: Peroxisome - Romboutsia hominis
KEGG pathway rhom04146
Class: Cellular Processes > Transport and catabolism

Peroxisomes are essential organelles that play a key role in redox signalling and lipid homeostasis. They contribute to many crucial metabolic processes such as fatty acid oxidation, biosynthesis of ether lipids and free radical detoxification. The biogenesis of peroxisomes starts with the early peroxins PEX3, PEX16 and PEX19 and proceeds via several steps. The import of membrane proteins into peroxisomes needs PEX19 for recognition, targeting and insertion via docking at PEX3. Matrix proteins in the cytosol are recognized by peroxisomal targeting signals (PTS) and transported to the docking complex at the peroxisomal membrane. Peroxisomes' deficiencies lead to severe and often fatal inherited peroxisomal disorders (PD). PDs are usually classified in two groups. The first group is disorders of peroxisome biogenesis which include Zellweger syndrome, and the second group is single peroxisomal enzyme deficiencies.
